Starch and sucrose metabolism - Dehalogenimonas etheniformans
KEGG pathway deth00500
Organism: Dehalogenimonas etheniformans (Prokaryotes > Bacteria > Chloroflexota > Dehalogenimonas)
Genes are placed on KEGG's reference pathway by orthology. The organism may not use every step.
Only part of this genome's gene assignments is listed here.
Class: Metabolism > Carbohydrate metabolism

Glycogen biosynthesis, glucose-1P => glycogen/starch (module M00854, complete in this genome):
(1) D-Glucose 1-phosphate => UDP-glucose. UTP + D-Glucose 1-phosphate <=> Diphosphate + UDP-glucose (R00289, EC 2.7.7.9). Catalysed by UTP--glucose-1-phosphate uridylyltransferase: HX448_04070.
(2) UDP-glucose => Amylose. Reaction R00292.
(3) From the substrate of step 1: D-Glucose 1-phosphate => ADP-glucose. ATP + D-Glucose 1-phosphate <=> Diphosphate + ADP-glucose (R00948, EC 2.7.7.27). Catalysed by glucose-1-phosphate adenylyltransferase: HX448_08675.
(4) ADP-glucose => Amylose. ADP-glucose + Amylose <=> ADP + Amylose (R02421, EC 2.4.1.21). Catalysed by starch synthase: glgA (HX448_08680).
(5) Amylose <=> Starch (R02110, EC 2.4.1.18). Catalysed by 1,4-alpha-glucan branching enzyme: glgB (HX448_05845).

Further reactions:
Starch => D-Glucose 1-phosphate. Starch + Orthophosphate <=> Amylose + D-Glucose 1-phosphate (R02111, EC 2.4.1.1). Catalysed by glycogen phosphorylase: glgP (HX448_05745); 4-alpha-glucanotransferase: malQ (HX448_05740).
D-Glucose => D-Glucose 6-phosphate. ATP + D-Glucose <=> ADP + D-Glucose 6-phosphate (R00299, EC 2.7.1.2). Catalysed by glucokinase: HX448_05850.
D-Glucose 6-phosphate <=> D-Fructose 6-phosphate (R00771, EC 5.3.1.9). Catalysed by glucose/mannose-6-phosphate isomerase: HX448_02835.
Maltose => D-Glucose + Amylose. Amylose + n D-Glucose <=> n Maltose (R05196, EC 2.4.1.25). Catalysed by 4-alpha-glucanotransferase: malQ.

Modules complete in this genome:
Glycogen biosynthesis, glucose-1P => glycogen/starch (M00854)
